# Valine, leucine and isoleucine degradation - Candidatus Fluviicola riflensis
KEGG pathway flu00280
Organism: Candidatus Fluviicola riflensis (Prokaryotes > Bacteria > Bacteroidota > Fluviicola)
The steps and any description are KEGG's general ones. This genome's genes are matched to them by orthology.
Class: Metabolism > Amino acid metabolism

## Propanoyl-CoA metabolism, propanoyl-CoA => succinyl-CoA (module M00741, partly present)
(1) Propanoyl-CoA => (S)-Methylmalonyl-CoA. ATP + Propanoyl-CoA + HCO3- <=> ADP + Orthophosphate + (S)-Methylmalonyl-CoA (R01859, EC 6.4.1.3). Catalysed by propionyl-CoA carboxylase beta subunit: CHH17_17300.
(2) (S)-Methylmalonyl-CoA <=> (R)-Methylmalonyl-CoA. (R)-Methylmalonyl-CoA <=> (S)-Methylmalonyl-CoA (R02765, EC 5.1.99.1). Catalysed by methylmalonyl-CoA/ethylmalonyl-CoA epimerase: mce (CHH17_17590).
(3) (R)-Methylmalonyl-CoA <=> Succinyl-CoA (R00833, EC 5.4.99.2). Catalysed by methylmalonyl-CoA mutase: CHH17_16395, CHH17_16400.

## Further reactions
* L-Leucine <=> 4-Methyl-2-oxopentanoate. L-Leucine + 2-Oxoglutarate <=> 4-Methyl-2-oxopentanoate + L-Glutamate (R01090, EC 2.6.1.42). Catalysed by branched-chain amino acid aminotransferase: CHH17_07995, CHH17_08500.
* 4-Methyl-2-oxopentanoate + Thiamin diphosphate => 3-Methyl-1-hydroxybutyl-ThPP. 4-Methyl-2-oxopentanoate + Thiamin diphosphate <=> 3-Methyl-1-hydroxybutyl-ThPP + CO2 (R07601, EC 1.2.4.4). Catalysed by 2-oxoisovalerate dehydrogenase E1 component: CHH17_03130, CHH17_11750.
* 3-Methyl-1-hydroxybutyl-ThPP + Enzyme N6-(lipoyl)lysine <=> [Dihydrolipoyllysine-residue (2-methylpropanoyl)transferase] S-(3-methylbutanoyl)dihydrolipoyllysine + Thiamin diphosphate (R07602, EC 1.2.4.4). Catalysed by 2-oxoisovalerate dehydrogenase E1 component: CHH17_03130, CHH17_11750.
* Enzyme N6-(dihydrolipoyl)lysine => Enzyme N6-(lipoyl)lysine. Enzyme N6-(dihydrolipoyl)lysine + NAD+ <=> Enzyme N6-(lipoyl)lysine + NADH + H+ (R07618, EC 1.8.1.4). Catalysed by dihydrolipoyl dehydrogenase: lpdA (CHH17_02600), lpdA (CHH17_05040), CHH17_09695.
* 3-Methylcrotonyl-CoA => 3-Methylglutaconyl-CoA. ATP + 3-Methylcrotonyl-CoA + HCO3- <=> ADP + Orthophosphate + 3-Methylglutaconyl-CoA (R04138, EC 6.4.1.4). Catalysed by 3-methylcrotonyl-CoA carboxylase beta subunit: CHH17_08305.
* (S)-3-Hydroxy-3-methylglutaryl-CoA => Acetoacetate. (S)-3-Hydroxy-3-methylglutaryl-CoA <=> Acetyl-CoA + Acetoacetate (R01360, EC 4.1.3.4). Catalysed by hydroxymethylglutaryl-CoA lyase: CHH17_08575.
* L-Leucine <=> 4-Methyl-2-oxopentanoate. L-Leucine + H2O + NAD+ <=> 4-Methyl-2-oxopentanoate + Ammonia + NADH + H+ (R01088, EC 1.4.1.9). Catalysed by leucine dehydrogenase: CHH17_08810.
* 3-Methyl-2-oxobutanoic acid + Thiamin diphosphate => 2-Methyl-1-hydroxypropyl-ThPP. 3-Methyl-2-oxobutanoic acid + Thiamin diphosphate <=> 2-Methyl-1-hydroxypropyl-ThPP + CO2 (R07599, EC 1.2.4.4). Catalysed by 2-oxoisovalerate dehydrogenase E1 component: CHH17_03130, CHH17_11750.
* 2-Methyl-1-hydroxypropyl-ThPP + Enzyme N6-(lipoyl)lysine <=> [Dihydrolipoyllysine-residue (2-methylpropanoyl)transferase] S-(2-methylpropanoyl)dihydrolipoyllysine + Thiamin diphosphate (R07600, EC 1.2.4.4). Catalysed by 2-oxoisovalerate dehydrogenase E1 component: CHH17_03130, CHH17_11750.
* (S)-3-Methyl-2-oxopentanoic acid + Thiamin diphosphate => 2-Methyl-1-hydroxybutyl-ThPP. (S)-3-Methyl-2-oxopentanoic acid + Thiamin diphosphate <=> 2-Methyl-1-hydroxybutyl-ThPP + CO2 (R07603, EC 1.2.4.4). Catalysed by 2-oxoisovalerate dehydrogenase E1 component: CHH17_03130, CHH17_11750.
* Enzyme N6-(lipoyl)lysine + 2-Methyl-1-hydroxybutyl-ThPP => [Dihydrolipoyllysine-residue (2-methylpropanoyl)transferase] S-(2-methylbutanoyl)dihydrolipoyllysine + Thiamin diphosphate. 2-Methyl-1-hydroxybutyl-ThPP + Enzyme N6-(lipoyl)lysine <=> [Dihydrolipoyllysine-residue (2-methylpropanoyl)transferase] S-(2-methylbutanoyl)dihydrolipoyllysine + Thiamin diphosphate (R07604, EC 1.2.4.4). Catalysed by 2-oxoisovalerate dehydrogenase E1 component: CHH17_03130, CHH17_11750.
* 2-Methylacetoacetyl-CoA => Propanoyl-CoA + Acetyl-CoA. Propanoyl-CoA + Acetyl-CoA <=> CoA + 2-Methylacetoacetyl-CoA (R00927, EC 2.3.1.16). Catalysed by acetyl-CoA acyltransferase: CHH17_03080.
* Acetyl-CoA <=> Acetoacetyl-CoA. 2 Acetyl-CoA <=> CoA + Acetoacetyl-CoA (R00238, EC 2.3.1.16, 2.3.1.9). Catalysed by acetyl-CoA C-acetyltransferase: CHH17_07525; acetyl-CoA acyltransferase: CHH17_03080.
* (S)-Methylmalonate semialdehyde => Methylmalonate. (S)-Methylmalonate semialdehyde + NAD+ + H2O <=> Methylmalonate + NADH + H+ (R03869, EC 1.2.1.3). Catalysed by aldehyde dehydrogenase (NAD+): CHH17_00720.
* Acetoacetate <=> Acetoacetyl-CoA. Succinyl-CoA + Acetoacetate <=> Succinate + Acetoacetyl-CoA (R00410, EC 2.8.3.5). Catalysed by 3-oxoacid CoA-transferase subunit A: CHH17_16825; 3-oxoacid CoA-transferase subunit B: CHH17_16835.
* L-Valine <=> 3-Methyl-2-oxobutanoic acid. L-Valine + 2-Oxoglutarate <=> 3-Methyl-2-oxobutanoic acid + L-Glutamate (R01214, EC 2.6.1.42). Catalysed by branched-chain amino acid aminotransferase: CHH17_07995, CHH17_08500.
* L-Valine <=> 3-Methyl-2-oxobutanoic acid. L-Valine + H2O + NAD+ <=> 3-Methyl-2-oxobutanoic acid + Ammonia + NADH + H+ (R01434, EC 1.4.1.9). Catalysed by leucine dehydrogenase: CHH17_08810.
* L-Isoleucine <=> (S)-3-Methyl-2-oxopentanoic acid. L-Isoleucine + 2-Oxoglutarate <=> (S)-3-Methyl-2-oxopentanoic acid + L-Glutamate (R02199, EC 2.6.1.42). Catalysed by branched-chain amino acid aminotransferase: CHH17_07995, CHH17_08500.
